Protoheme biosynthesis in Aeromonas sobria

Class: Porphyrin-containing compound metabolism. Proteins placed by automatic annotation (unreviewed entries).

Sub-pathway: protoheme from protoporphyrin-IX
Step 1 of 1: protoporphyrin ferrochelatase (EC 4.98.1.1); coproporphyrin ferrochelatase (EC 4.99.1.9). Genes: hemH (CJP16_10145, A0A2N3IZ41)
  heme b + 2 H(+) = protoporphyrin IX + Fe(2+) [RHEA:22584]
  Fe-coproporphyrin III + 2 H(+) = coproporphyrin III + Fe(2+) [RHEA:49572]

Not placed at a step:
Other members. Genes: CJP16_02340 (A0A2N3J7E5)
